Solute transport > carrier-mediated transport > DMT superfamily > NST-TPT group > phosphometabolite transporter (TPT/PPT/GPT/XPT)
Medicago truncatula, MapMan bin assignment (PLAZA 5.0)

Identifier: 24.2.1.1.1
Parent bin: Solute transport > carrier-mediated transport > DMT superfamily > NST-TPT group

Genes assigned to this bin (9):
Medtr2g022700, Medtr2g029180, Medtr3g049400, Medtr3g077640, Medtr4g088350, Medtr4g105630, Medtr4g131800, Medtr5g044220, Medtr6g005480
